Pyridoxal 5'-phosphate salvage in Pectobacterium parmentieri

Class: Cofactor metabolism. Proteins placed by automatic annotation (unreviewed entries).

Sub-pathway: pyridoxal 5'-phosphate from pyridoxal
Step 1 of 1: pyridoxal kinase (EC 2.7.1.35). Genes: pdxY (W5S_2631, A0A0H3I7A7)
  pyridoxal + ATP = pyridoxal 5'-phosphate + ADP + H(+) [RHEA:10224]

Sub-pathway: pyridoxal 5'-phosphate from pyridoxine 5'-phosphate
Step 1 of 1: pyridoxal 5'-phosphate synthase (EC 1.4.3.5). Genes: pdxH (W5S_2633, A0A0H3I552)
  pyridoxine 5'-phosphate + O2 = pyridoxal 5'-phosphate + H2O2 [RHEA:15149]
  pyridoxamine 5'-phosphate + O2 + H2O = pyridoxal 5'-phosphate + H2O2 + NH4(+) [RHEA:15817]
